EMBL GEMs Sporomusa malonica DSM 5090: Aromatic Compound degradation
Organism: Sporomusa malonica DSM 5090
7 reactions and 4 genes.
The model file names no subsystems; reactions are grouped by the subsystem or pathway that their identifiers have in BiGG, VMH, KEGG or MetaCyc, so a group may be only a fragment of its pathway.

1. Benzaldehyde dehydrogenase (BZDH), EC 1.2.1.29
   H2O + Nicotinamide adenine dinucleotide + Benzaldehyde => 2 H+ + Nicotinamide adenine dinucleotide - reduced + Benzoate  (cytosol)
   Genes: WP_084575532.1

2. Succinyl:benzoate CoA transferase (SUCBZT1)
   4 H+ + Succinyl-CoA + Benzoate <=> Succinate + Benzoyl-CoA  (cytosol)

3. Succinyl:4-hydroxybenzoate CoA transferase (SUCBZT2)
   4-Hydroxybenzoate + Succinyl-CoA <=> Succinate + 4 hydroxybenoyl CoA  (cytosol)

4. 4-hydroxybenzoylCoA reducatse (4HBZR)
   6 H+ + 4 hydroxybenoyl CoA + Ferredoxin (reduced form 4:2) => H2O + Benzoyl-CoA + Ferredoxin (oxidized form 4:2)  (cytosol)
   Genes: WP_084575997.1 and WP_084577424.1 and WP_084577426.1

5. P-cresol transport vis diffusion (extra-organism to periplasm) (CREStex)
   P-Cresol [periplasm] <=> P-Cresol [extracellular space]

6. P-cresol methylhydroxylase (membrane bound, enzyme) (PCMEH2pp)
   H2O + P-Cresol + 2 Periplasmic cytochromes c type oxidized => 2 H+ + 4-Hydroxy-benzyl alcohol + 2 Periplasmic cytochromes c type - reduced  (periplasm)

7. VNDH 2 (VNDH_2), EC 1.2.1.64
   H2O + Nicotinamide adenine dinucleotide + 4-Hydroxybenzaldehyde => 4-Hydroxybenzoate + 2 H+ + Nicotinamide adenine dinucleotide - reduced  (cytosol)
   Genes: WP_084575532.1